MapMan bin: Amino acid metabolism > degradation > aromatic amino acid > tyrosine
Species: Chenopodium quinoa
Database: MapMan bin assignment (PLAZA 5.0)
Identifier: 4.2.8.4
Parent bin: Amino acid metabolism > degradation > aromatic amino acid
Child terms with annotated genes: Amino acid metabolism > degradation > aromatic amino acid > tyrosine > tyrosine aminotransferase (TAT) (7); Amino acid metabolism > degradation > aromatic amino acid > tyrosine > homogentisate dioxygenase (2); Amino acid metabolism > degradation > aromatic amino acid > tyrosine > maleylacetoacetate isomerase (6); Amino acid metabolism > degradation > aromatic amino acid > tyrosine > fumarylacetoacetate hydrolase (FAH) (2)

Amino acid metabolism > degradation > aromatic amino acid > tyrosine > tyrosine aminotransferase (TAT) (7):
- LOC110683880 (tyrosine aminotransferase-like)
- AUR62036043
- LOC110732609 (probable aminotransferase TAT2)
- AUR62036044
- AUR62036156
- LOC110730119 (probable aminotransferase TAT2)
- LOC110737699 (probable aminotransferase TAT2)

Amino acid metabolism > degradation > aromatic amino acid > tyrosine > homogentisate dioxygenase (2):
AUR62036125, LOC110737740

Amino acid metabolism > degradation > aromatic amino acid > tyrosine > maleylacetoacetate isomerase (6):
- LOC110712436 (glutathione S-transferase 2-like)
- LOC110688543 (glutathione S-transferase 2-like)
- LOC110707140 (glutathione S-transferase 2-like)
- LOC110714350 (glutathione S-transferase 2-like)
- AUR62012694
- LOC110721427 (glutathione S-transferase 2-like)

Amino acid metabolism > degradation > aromatic amino acid > tyrosine > fumarylacetoacetate hydrolase (FAH) (2):
AUR62012785 LOC110731258
